Fatty acid biosynthesis in Proteus mirabilis HI4320

Class: Lipid metabolism. Proteins placed by automatic annotation (unreviewed entries).

Member: enoyl-[acyl-carrier-protein] reductase (NADH) (EC 1.3.1.9). Genes: fabI (PMI1383, B4EWL3)
  a 2,3-saturated acyl-[ACP] + NAD(+) = a (2E)-enoyl-[ACP] + NADH + H(+) [RHEA:10240]
Member: beta-ketoacyl-[acyl-carrier-protein] synthase III (EC 2.3.1.180). Genes: fabH (PMI0859, B4ETC7)
  malonyl-[ACP] + acetyl-CoA + H(+) = 3-oxobutanoyl-[ACP] + CO2 + CoA [RHEA:12080]
Member: 3-oxoacyl-[acyl-carrier-protein] reductase (EC 1.1.1.100). Genes: fabG (PMI0861, B4ETC9)
  a (3R)-hydroxyacyl-[ACP] + NADP(+) = a 3-oxoacyl-[ACP] + NADPH + H(+) [RHEA:17397]
Member: beta-ketoacyl-[acyl-carrier-protein] synthase I (EC 2.3.1.41). Genes: fabB (PMI1795, B4EZG2)
  a fatty acyl-[ACP] + malonyl-[ACP] + H(+) = a 3-oxoacyl-[ACP] + holo-[ACP] + CO2 [RHEA:22836]
  (3Z)-decenoyl-[ACP] + malonyl-[ACP] + H(+) = 3-oxo-(5Z)-dodecenoyl-[ACP] + holo-[ACP] + CO2 [RHEA:54940]
Member: beta-ketoacyl-[acyl-carrier-protein] synthase I (EC 2.3.1.41); beta-ketoacyl-[acyl-carrier-protein] synthase II (EC 2.3.1.179). Genes: fabF (PMI0863, B4ETD1)
  a fatty acyl-[ACP] + malonyl-[ACP] + H(+) = a 3-oxoacyl-[ACP] + holo-[ACP] + CO2 [RHEA:22836]
  (9Z)-hexadecenoyl-[ACP] + malonyl-[ACP] + H(+) = 3-oxo-(11Z)-octadecenoyl-[ACP] + holo-[ACP] + CO2 [RHEA:55040]
Member: [acyl-carrier-protein] S-malonyltransferase (EC 2.3.1.39). Genes: fabD (PMI0860, B4ETC8), PMI2902 (B4EZK4)
  holo-[ACP] + malonyl-CoA = malonyl-[ACP] + CoA [RHEA:41792]
Other members. Genes: accB (PMI3628, B4EX27), nrpS (PMI2600, B4EXX8), PMI2908 (B4EZL0)
